One subsystem of Gut microbiome atlas model msp_1023, a genome-scale metabolic model of unclassified Candidatus Gastranaerophilales (metagenomic species pangenome msp_1023): 3 reactions.
The model file names no subsystems; reactions are grouped by the subsystem or pathway that their identifiers have in BiGG, VMH, KEGG or MetaCyc, so a group may be only a fragment of its pathway.

- H2O + NADP + 2,5-Dioxopentanoate → NADPH + 2-Oxoglutarate + 2 H+ in the cytosol. 2,5-dioxopentanoate:NADP+ 5-oxidoreductase (EC 1.2.1.26), no gene assigned.
- NADH + H+ + D-Lyxulose → NAD + Xylitol in the cytosol. Xylitol:NAD+ 2-oxidoreductase (D-xylulose-forming) (EC 1.1.1.9), no gene assigned.
- L-ribulose-5-phosphate ⇌ D-Xylulose5-phosphate in the cytosol. L-ribulose-5-phosphate 4-epimerase (EC 5.1.3.4), no gene assigned.

Subsystem: Pentose and glucuronate interconversions